Amino acid metabolism > biosynthesis > glutamate family > histidine > bifunctional phosphoribosyl-ATP diphosphatase and phosphoribosyl-AMP cyclohydrolase
Zea mays, MapMan bin assignment (PLAZA 5.0)

Identifier: 4.1.1.2.3
Parent bin: Amino acid metabolism > biosynthesis > glutamate family > histidine

Genes assigned to this bin (1):
- LOC100284200 (histidine biosynthesis bifunctional protein hisIE)
